Organism: Raphanus sativus
Source: PlantRegMap (part 1 of 2)
Method: promoter motif matches that lie in conserved elements or pass the FunTFBS conservation filter

Targets with a functional binding site (FunTFBS) (465):
Rsa1.0_00043.1_g00034.1, Rsa1.0_00800.1_g00003.1, Rsa1.0_00846.1_g00003.1, Rsa1.0_00741.1_g00005.1, Rsa1.0_00024.1_g00010.1, Rsa1.0_00056.1_g00009.1, Rsa1.0_06034.1_g00001.1, Rsa1.0_04084.1_g00003.1, Rsa1.0_00204.1_g00016.1, Rsa1.0_02291.1_g00003.1, Rsa1.0_00472.1_g00015.1, Rsa1.0_02601.1_g00001.1, Rsa1.0_05087.1_g00001.1, Rsa1.0_00689.1_g00002.1, Rsa1.0_00911.1_g00006.1, Rsa1.0_05517.1_g00002.1, Rsa1.0_02085.1_g00001.1, Rsa1.0_04459.1_g00001.1, Rsa1.0_00339.1_g00006.1, Rsa1.0_05302.1_g00002.1, Rsa1.0_03499.1_g00001.1, Rsa1.0_02144.1_g00004.1, Rsa1.0_01361.1_g00004.1, Rsa1.0_00024.1_g00022.1, Rsa1.0_04279.1_g00001.1,
Rsa1.0_01730.1_g00006.1, Rsa1.0_00015.1_g00023.1, Rsa1.0_00749.1_g00001.1, Rsa1.0_00178.1_g00012.1, Rsa1.0_00423.1_g00005.1, Rsa1.0_00008.1_g00024.1, Rsa1.0_00642.1_g00017.1, Rsa1.0_00050.1_g00011.1, Rsa1.0_02302.1_g00002.1, Rsa1.0_02278.1_g00001.1, Rsa1.0_00008.1_g00023.1, Rsa1.0_01591.1_g00011.1, Rsa1.0_06578.1_g00001.1, Rsa1.0_00501.1_g00005.1, Rsa1.0_00280.1_g00005.1, Rsa1.0_03425.1_g00002.1, Rsa1.0_02544.1_g00001.1, Rsa1.0_03885.1_g00005.1, Rsa1.0_00228.1_g00004.1, Rsa1.0_00165.1_g00011.1, Rsa1.0_01968.1_g00001.1, Rsa1.0_00271.1_g00021.1, Rsa1.0_02120.1_g00003.1, Rsa1.0_06608.1_g00002.1, Rsa1.0_00114.1_g00024.1,
Rsa1.0_02544.1_g00008.1, Rsa1.0_00160.1_g00026.1, Rsa1.0_00575.1_g00006.1, Rsa1.0_00071.1_g00015.1, Rsa1.0_00294.1_g00024.1, Rsa1.0_02868.1_g00002.1, Rsa1.0_00026.1_g00011.1, Rsa1.0_00009.1_g00021.1, Rsa1.0_00646.1_g00005.1, Rsa1.0_02431.1_g00002.1, Rsa1.0_02499.1_g00008.1, Rsa1.0_00453.1_g00013.1, Rsa1.0_00008.1_g00043.1, Rsa1.0_02414.1_g00001.1, Rsa1.0_00394.1_g00026.1, Rsa1.0_00333.1_g00018.1, Rsa1.0_05230.1_g00003.1, Rsa1.0_01043.1_g00003.1, Rsa1.0_00375.1_g00007.1, Rsa1.0_00265.1_g00021.1, Rsa1.0_02016.1_g00002.1, Rsa1.0_00008.1_g00069.1, Rsa1.0_01991.1_g00003.1, Rsa1.0_00533.1_g00016.1, Rsa1.0_00112.1_g00006.1,
Rsa1.0_02213.1_g00005.1, Rsa1.0_02212.1_g00001.1, Rsa1.0_00402.1_g00004.1, Rsa1.0_00117.1_g00013.1, Rsa1.0_00279.1_g00011.1, Rsa1.0_01213.1_g00005.1, Rsa1.0_00278.1_g00029.1, Rsa1.0_00046.1_g00006.1, Rsa1.0_00110.1_g00018.1, Rsa1.0_02185.1_g00003.1, Rsa1.0_03181.1_g00001.1, Rsa1.0_00915.1_g00022.1, Rsa1.0_00416.1_g00021.1, Rsa1.0_00152.1_g00043.1, Rsa1.0_04599.1_g00003.1, Rsa1.0_00923.1_g00010.1, Rsa1.0_01357.1_g00010.1, Rsa1.0_00489.1_g00009.1, Rsa1.0_03315.1_g00004.1, Rsa1.0_00055.1_g00012.1, Rsa1.0_04662.1_g00004.1, Rsa1.0_01575.1_g00006.1, Rsa1.0_03292.1_g00002.1, Rsa1.0_00098.1_g00023.1, Rsa1.0_03774.1_g00005.1,
Rsa1.0_02008.1_g00007.1, Rsa1.0_05676.1_g00002.1, Rsa1.0_03664.1_g00003.1, Rsa1.0_03307.1_g00005.1, Rsa1.0_00055.1_g00065.1, Rsa1.0_00394.1_g00025.1, Rsa1.0_00067.1_g00052.1, Rsa1.0_00157.1_g00016.1, Rsa1.0_00651.1_g00008.1, Rsa1.0_00157.1_g00008.1, Rsa1.0_00008.1_g00042.1, Rsa1.0_03105.1_g00002.1, Rsa1.0_00734.1_g00010.1, Rsa1.0_01506.1_g00005.1, Rsa1.0_02772.1_g00001.1, Rsa1.0_05605.1_g00004.1, Rsa1.0_02036.1_g00003.1, Rsa1.0_00552.1_g00022.1, Rsa1.0_01360.1_g00011.1, Rsa1.0_01591.1_g00012.1, Rsa1.0_00190.1_g00044.1, Rsa1.0_00401.1_g00014.1, Rsa1.0_00055.1_g00074.1, Rsa1.0_00896.1_g00003.1, Rsa1.0_01322.1_g00007.1,
Rsa1.0_05823.1_g00003.1, Rsa1.0_00339.1_g00007.1, Rsa1.0_00604.1_g00010.1, Rsa1.0_00642.1_g00018.1, Rsa1.0_01044.1_g00005.1, Rsa1.0_00376.1_g00017.1, Rsa1.0_01452.1_g00006.1, Rsa1.0_00849.1_g00010.1, Rsa1.0_03019.1_g00004.1, Rsa1.0_01958.1_g00019.1, Rsa1.0_01506.1_g00004.1, Rsa1.0_00347.1_g00018.1, Rsa1.0_03830.1_g00001.1, Rsa1.0_00746.1_g00003.1, Rsa1.0_02722.1_g00005.1, Rsa1.0_00386.1_g00001.1, Rsa1.0_03113.1_g00003.1, Rsa1.0_00523.1_g00013.1, Rsa1.0_01778.1_g00009.1, Rsa1.0_00627.1_g00005.1, Rsa1.0_04079.1_g00001.1, Rsa1.0_02492.1_g00003.1, Rsa1.0_00208.1_g00008.1, Rsa1.0_00190.1_g00055.1, Rsa1.0_00283.1_g00005.1,
Rsa1.0_00620.1_g00014.1, Rsa1.0_02029.1_g00002.1, Rsa1.0_05233.1_g00002.1, Rsa1.0_00157.1_g00017.1, Rsa1.0_00825.1_g00005.1, Rsa1.0_00131.1_g00056.1, Rsa1.0_01495.1_g00007.1, Rsa1.0_03572.1_g00005.1, Rsa1.0_02912.1_g00002.1, Rsa1.0_02923.1_g00006.1, Rsa1.0_00955.1_g00007.1, Rsa1.0_01896.1_g00001.1, Rsa1.0_00294.1_g00019.1, Rsa1.0_01081.1_g00024.1, Rsa1.0_00204.1_g00018.1, Rsa1.0_01068.1_g00009.1, Rsa1.0_00108.1_g00052.1, Rsa1.0_00476.1_g00007.1, Rsa1.0_00341.1_g00011.1, Rsa1.0_00178.1_g00009.1, Rsa1.0_01495.1_g00006.1, Rsa1.0_00806.1_g00006.1, Rsa1.0_00032.1_g00006.1, Rsa1.0_01138.1_g00001.1, Rsa1.0_00198.1_g00021.1,
Rsa1.0_04532.1_g00001.1, Rsa1.0_00001.1_g00014.1, Rsa1.0_00015.1_g00058.1, Rsa1.0_00157.1_g00009.1, Rsa1.0_00198.1_g00039.1, Rsa1.0_01143.1_g00007.1, Rsa1.0_00308.1_g00010.1, Rsa1.0_00116.1_g00003.1, Rsa1.0_04968.1_g00002.1, Rsa1.0_00065.1_g00033.1, Rsa1.0_00689.1_g00009.1, Rsa1.0_00354.1_g00012.1, Rsa1.0_05271.1_g00002.1, Rsa1.0_00382.1_g00016.1, Rsa1.0_02871.1_g00004.1, Rsa1.0_00288.1_g00020.1, Rsa1.0_00405.1_g00005.1, Rsa1.0_05410.1_g00003.1, Rsa1.0_01308.1_g00008.1, Rsa1.0_00416.1_g00022.1, Rsa1.0_04576.1_g00003.1, Rsa1.0_03664.1_g00004.1, Rsa1.0_02923.1_g00005.1, Rsa1.0_00884.1_g00004.1, Rsa1.0_00045.1_g00066.1,
Rsa1.0_00121.1_g00019.1, Rsa1.0_00424.1_g00012.1, Rsa1.0_02043.1_g00006.1, Rsa1.0_05748.1_g00001.1, Rsa1.0_00778.1_g00013.1, Rsa1.0_01149.1_g00013.1, Rsa1.0_00127.1_g00020.1, Rsa1.0_00188.1_g00007.1, Rsa1.0_03335.1_g00002.1, Rsa1.0_00149.1_g00002.1, Rsa1.0_02365.1_g00002.1, Rsa1.0_03494.1_g00001.1, Rsa1.0_00016.1_g00073.1, Rsa1.0_05823.1_g00004.1, Rsa1.0_03634.1_g00009.1, Rsa1.0_00213.1_g00003.1, Rsa1.0_04851.1_g00001.1, Rsa1.0_00646.1_g00004.1, Rsa1.0_00031.1_g00029.1, Rsa1.0_00910.1_g00015.1, Rsa1.0_02253.1_g00001.1, Rsa1.0_00179.1_g00046.1, Rsa1.0_01027.1_g00009.1, Rsa1.0_03234.1_g00004.1, Rsa1.0_00923.1_g00009.1,
Rsa1.0_00327.1_g00022.1, Rsa1.0_04085.1_g00004.1, Rsa1.0_00043.1_g00005.1, Rsa1.0_00351.1_g00025.1, Rsa1.0_00139.1_g00012.1, Rsa1.0_02428.1_g00002.1, Rsa1.0_00010.1_g00034.1, Rsa1.0_00101.1_g00036.1, Rsa1.0_02872.1_g00004.1, Rsa1.0_00111.1_g00053.1, Rsa1.0_00665.1_g00012.1, Rsa1.0_00278.1_g00030.1, Rsa1.0_01749.1_g00006.1, Rsa1.0_00064.1_g00035.1, Rsa1.0_03234.1_g00003.1, Rsa1.0_02407.1_g00004.1, Rsa1.0_06441.1_g00001.1, Rsa1.0_00690.1_g00002.1, Rsa1.0_00505.1_g00014.1, Rsa1.0_00339.1_g00003.1, Rsa1.0_00021.1_g00023.1, Rsa1.0_03738.1_g00001.1, Rsa1.0_03701.1_g00001.1, Rsa1.0_04126.1_g00006.1, Rsa1.0_06271.1_g00001.1,
Rsa1.0_01975.1_g00011.1, Rsa1.0_03794.1_g00002.1, Rsa1.0_01354.1_g00007.1, Rsa1.0_01148.1_g00008.1, Rsa1.0_00069.1_g00056.1, Rsa1.0_03381.1_g00005.1, Rsa1.0_00198.1_g00038.1, Rsa1.0_03842.1_g00003.1, Rsa1.0_00070.1_g00021.1, Rsa1.0_00775.1_g00016.1, Rsa1.0_01026.1_g00009.1, Rsa1.0_02499.1_g00009.1, Rsa1.0_01331.1_g00003.1, Rsa1.0_05974.1_g00002.1, Rsa1.0_00589.1_g00018.1, Rsa1.0_00198.1_g00009.1, Rsa1.0_00745.1_g00006.1, Rsa1.0_00654.1_g00013.1, Rsa1.0_00131.1_g00025.1, Rsa1.0_00119.1_g00055.1, Rsa1.0_02303.1_g00005.1, Rsa1.0_00017.1_g00068.1, Rsa1.0_04556.1_g00004.1, Rsa1.0_03354.1_g00003.1, Rsa1.0_00065.1_g00034.1,
Rsa1.0_00327.1_g00021.1, Rsa1.0_00497.1_g00012.1, Rsa1.0_00024.1_g00023.1, Rsa1.0_00920.1_g00014.1, Rsa1.0_01853.1_g00003.1, Rsa1.0_02768.1_g00001.1, Rsa1.0_00999.1_g00001.1, Rsa1.0_03774.1_g00004.1, Rsa1.0_00589.1_g00024.1, Rsa1.0_01675.1_g00003.1, Rsa1.0_00460.1_g00024.1, Rsa1.0_01452.1_g00010.1, Rsa1.0_00682.1_g00006.1, Rsa1.0_00043.1_g00022.1, Rsa1.0_00069.1_g00041.1, Rsa1.0_01357.1_g00009.1, Rsa1.0_00569.1_g00005.1, Rsa1.0_00472.1_g00016.1, Rsa1.0_00019.1_g00067.1, Rsa1.0_01511.1_g00006.1, Rsa1.0_00706.1_g00010.1, Rsa1.0_03037.1_g00006.1, Rsa1.0_00528.1_g00019.1, Rsa1.0_02823.1_g00001.1, Rsa1.0_00920.1_g00006.1,
Rsa1.0_00466.1_g00006.1, Rsa1.0_01677.1_g00002.1, Rsa1.0_02921.1_g00004.1, Rsa1.0_00591.1_g00003.1, Rsa1.0_07996.1_g00002.1, Rsa1.0_01140.1_g00003.1, Rsa1.0_00720.1_g00017.1, Rsa1.0_04109.1_g00002.1, Rsa1.0_01997.1_g00013.1, Rsa1.0_02943.1_g00002.1, Rsa1.0_00682.1_g00005.1, Rsa1.0_00012.1_g00035.1, Rsa1.0_00178.1_g00011.1, Rsa1.0_00552.1_g00023.1, Rsa1.0_00336.1_g00023.1, Rsa1.0_04159.1_g00002.1, Rsa1.0_03460.1_g00001.1, Rsa1.0_00043.1_g00004.1, Rsa1.0_00036.1_g00001.1, Rsa1.0_00617.1_g00007.1, Rsa1.0_00204.1_g00015.1, Rsa1.0_00359.1_g00003.1, Rsa1.0_00825.1_g00004.1, Rsa1.0_00020.1_g00012.1, Rsa1.0_02333.1_g00001.1,
Rsa1.0_05700.1_g00001.1, Rsa1.0_00403.1_g00003.1, Rsa1.0_00033.1_g00034.1, Rsa1.0_01023.1_g00001.1, Rsa1.0_00891.1_g00002.1, Rsa1.0_00192.1_g00041.1, Rsa1.0_01958.1_g00012.1, Rsa1.0_00056.1_g00014.1, Rsa1.0_04526.1_g00003.1, Rsa1.0_03741.1_g00003.1, Rsa1.0_03085.1_g00003.1, Rsa1.0_04140.1_g00003.1, Rsa1.0_00190.1_g00045.1, Rsa1.0_01600.1_g00003.1, Rsa1.0_04560.1_g00002.1, Rsa1.0_02922.1_g00006.1, Rsa1.0_00198.1_g00027.1, Rsa1.0_02029.1_g00008.1, Rsa1.0_00671.1_g00014.1, Rsa1.0_00559.1_g00001.1, Rsa1.0_03668.1_g00005.1, Rsa1.0_03037.1_g00005.1, Rsa1.0_00082.1_g00015.1, Rsa1.0_01536.1_g00013.1, Rsa1.0_01536.1_g00006.1,
Rsa1.0_01931.1_g00004.1, Rsa1.0_00294.1_g00023.1, Rsa1.0_01707.1_g00002.1, Rsa1.0_00944.1_g00001.1, Rsa1.0_04007.1_g00002.1, Rsa1.0_00913.1_g00001.1, Rsa1.0_00056.1_g00069.1, Rsa1.0_02939.1_g00005.1, Rsa1.0_00054.1_g00018.1, Rsa1.0_02916.1_g00003.1, Rsa1.0_00084.1_g00006.1, Rsa1.0_01504.1_g00003.1, Rsa1.0_01917.1_g00001.1, Rsa1.0_00016.1_g00063.1, Rsa1.0_01043.1_g00004.1, Rsa1.0_00111.1_g00037.1, Rsa1.0_06803.1_g00003.1, Rsa1.0_01519.1_g00002.1, Rsa1.0_02365.1_g00006.1, Rsa1.0_01245.1_g00011.1, Rsa1.0_00999.1_g00003.1, Rsa1.0_00246.1_g00004.1, Rsa1.0_03849.1_g00002.1, Rsa1.0_03434.1_g00005.1, Rsa1.0_05102.1_g00002.1,
Rsa1.0_04226.1_g00003.1, Rsa1.0_00496.1_g00003.1, Rsa1.0_05106.1_g00002.1, Rsa1.0_06803.1_g00002.1, Rsa1.0_00265.1_g00024.1, Rsa1.0_00397.1_g00013.1, Rsa1.0_00250.1_g00025.1, Rsa1.0_00168.1_g00023.1, Rsa1.0_04714.1_g00004.1, Rsa1.0_04196.1_g00007.1, Rsa1.0_04085.1_g00003.1, Rsa1.0_00047.1_g00030.1, Rsa1.0_00632.1_g00025.1, Rsa1.0_01651.1_g00001.1, Rsa1.0_00260.1_g00010.1, Rsa1.0_02777.1_g00006.1, Rsa1.0_01308.1_g00009.1, Rsa1.0_00802.1_g00007.1, Rsa1.0_00645.1_g00019.1, Rsa1.0_04107.1_g00002.1, Rsa1.0_05611.1_g00001.1, Rsa1.0_00877.1_g00004.1, Rsa1.0_03854.1_g00001.1, Rsa1.0_01190.1_g00015.1, Rsa1.0_00705.1_g00004.1,
Rsa1.0_00021.1_g00006.1, Rsa1.0_00514.1_g00001.1, Rsa1.0_00427.1_g00011.1, Rsa1.0_02076.1_g00002.1, Rsa1.0_00129.1_g00016.1, Rsa1.0_00087.1_g00104.1, Rsa1.0_00705.1_g00003.1, Rsa1.0_01565.1_g00001.1, Rsa1.0_04991.1_g00001.1, Rsa1.0_02244.1_g00004.1, Rsa1.0_01263.1_g00005.1, Rsa1.0_00627.1_g00004.1, Rsa1.0_06797.1_g00001.1, Rsa1.0_00866.1_g00011.1, Rsa1.0_03307.1_g00004.1, Rsa1.0_03354.1_g00004.1, Rsa1.0_03434.1_g00006.1, Rsa1.0_00024.1_g00021.1, Rsa1.0_00966.1_g00008.1, Rsa1.0_05418.1_g00001.1, Rsa1.0_05354.1_g00005.1, Rsa1.0_01895.1_g00006.1, Rsa1.0_02369.1_g00003.1, Rsa1.0_01722.1_g00006.1, Rsa1.0_02505.1_g00010.1,
Rsa1.0_02220.1_g00003.1, Rsa1.0_00096.1_g00014.1, Rsa1.0_05501.1_g00002.1, Rsa1.0_00131.1_g00057.1, Rsa1.0_03381.1_g00004.1, Rsa1.0_00847.1_g00001.1, Rsa1.0_00577.1_g00013.1, Rsa1.0_04652.1_g00004.1, Rsa1.0_00468.1_g00002.1, Rsa1.0_06047.1_g00004.1, Rsa1.0_00154.1_g00032.1, Rsa1.0_04148.1_g00003.1, Rsa1.0_04238.1_g00001.1, Rsa1.0_04293.1_g00002.1, Rsa1.0_01942.1_g00001.1, Rsa1.0_00363.1_g00002.1, Rsa1.0_05274.1_g00004.1, Rsa1.0_03024.1_g00002.1, Rsa1.0_00572.1_g00011.1, Rsa1.0_00288.1_g00021.1, Rsa1.0_00198.1_g00028.1, Rsa1.0_01719.1_g00001.1, Rsa1.0_00459.1_g00010.1, Rsa1.0_02400.1_g00005.1, Rsa1.0_00736.1_g00002.1,
Rsa1.0_01081.1_g00002.1, Rsa1.0_00128.1_g00017.1, Rsa1.0_00476.1_g00011.1, Rsa1.0_04563.1_g00004.1, Rsa1.0_03592.1_g00002.1, Rsa1.0_02700.1_g00001.1, Rsa1.0_00895.1_g00012.1, Rsa1.0_00026.1_g00024.1, Rsa1.0_04859.1_g00001.1, Rsa1.0_00979.1_g00007.1, Rsa1.0_00505.1_g00012.1, Rsa1.0_00802.1_g00010.1, Rsa1.0_02931.1_g00004.1, Rsa1.0_05985.1_g00002.1, Rsa1.0_02209.1_g00005.1

Targets with a motif in a conserved element (1283):
Rsa1.0_00001.1_g00011.1 Rsa1.0_00002.1_g00012.1 Rsa1.0_00002.1_g00068.1 Rsa1.0_00002.1_g00069.1 Rsa1.0_00002.1_g00100.1 Rsa1.0_00005.1_g00015.1 Rsa1.0_00005.1_g00022.1 Rsa1.0_00005.1_g00023.1 Rsa1.0_00005.1_g00027.1 Rsa1.0_00006.1_g00043.1 Rsa1.0_00006.1_g00044.1 Rsa1.0_00006.1_g00054.1 Rsa1.0_00006.1_g00062.1 Rsa1.0_00007.1_g00010.1 Rsa1.0_00008.1_g00015.1 Rsa1.0_00008.1_g00028.1 Rsa1.0_00008.1_g00033.1 Rsa1.0_00008.1_g00059.1 Rsa1.0_00009.1_g00015.1 Rsa1.0_00009.1_g00016.1 Rsa1.0_00009.1_g00046.1 Rsa1.0_00009.1_g00053.1 Rsa1.0_00010.1_g00002.1 Rsa1.0_00010.1_g00004.1 Rsa1.0_00011.1_g00033.1
Rsa1.0_00013.1_g00031.1 Rsa1.0_00014.1_g00022.1 Rsa1.0_00014.1_g00023.1 Rsa1.0_00015.1_g00021.1 Rsa1.0_00015.1_g00022.1 Rsa1.0_00015.1_g00041.1 Rsa1.0_00016.1_g00039.1 Rsa1.0_00016.1_g00056.1 Rsa1.0_00016.1_g00065.1 Rsa1.0_00016.1_g00066.1 Rsa1.0_00016.1_g00077.1 Rsa1.0_00016.1_g00089.1 Rsa1.0_00016.1_g00097.1 Rsa1.0_00016.1_g00110.1 Rsa1.0_00017.1_g00019.1 Rsa1.0_00017.1_g00036.1 Rsa1.0_00017.1_g00054.1 Rsa1.0_00017.1_g00116.1 Rsa1.0_00017.1_g00136.1 Rsa1.0_00018.1_g00034.1 Rsa1.0_00018.1_g00069.1 Rsa1.0_00019.1_g00009.1 Rsa1.0_00019.1_g00014.1 Rsa1.0_00019.1_g00027.1 Rsa1.0_00019.1_g00056.1
Rsa1.0_00019.1_g00070.1 Rsa1.0_00019.1_g00076.1 Rsa1.0_00020.1_g00032.1 Rsa1.0_00020.1_g00048.1 Rsa1.0_00024.1_g00019.1 Rsa1.0_00024.1_g00028.1 Rsa1.0_00025.1_g00004.1 Rsa1.0_00025.1_g00009.1 Rsa1.0_00025.1_g00010.1 Rsa1.0_00025.1_g00011.1 Rsa1.0_00025.1_g00024.1 Rsa1.0_00025.1_g00030.1 Rsa1.0_00025.1_g00048.1 Rsa1.0_00027.1_g00024.1 Rsa1.0_00027.1_g00029.1 Rsa1.0_00027.1_g00057.1 Rsa1.0_00027.1_g00058.1 Rsa1.0_00028.1_g00019.1 Rsa1.0_00029.1_g00007.1 Rsa1.0_00029.1_g00035.1 Rsa1.0_00030.1_g00031.1 Rsa1.0_00030.1_g00034.1 Rsa1.0_00030.1_g00043.1 Rsa1.0_00030.1_g00050.1 Rsa1.0_00031.1_g00019.1
Rsa1.0_00031.1_g00021.1 Rsa1.0_00031.1_g00022.1 Rsa1.0_00031.1_g00036.1 Rsa1.0_00031.1_g00041.1 Rsa1.0_00033.1_g00004.1 Rsa1.0_00033.1_g00008.1 Rsa1.0_00033.1_g00038.1 Rsa1.0_00033.1_g00056.1 Rsa1.0_00034.1_g00011.1 Rsa1.0_00034.1_g00014.1 Rsa1.0_00035.1_g00002.1 Rsa1.0_00035.1_g00015.1 Rsa1.0_00035.1_g00016.1 Rsa1.0_00035.1_g00031.1 Rsa1.0_00036.1_g00037.1 Rsa1.0_00037.1_g00004.1 Rsa1.0_00037.1_g00011.1 Rsa1.0_00037.1_g00019.1 Rsa1.0_00038.1_g00024.1 Rsa1.0_00038.1_g00025.1 Rsa1.0_00038.1_g00034.1 Rsa1.0_00040.1_g00019.1 Rsa1.0_00040.1_g00020.1 Rsa1.0_00044.1_g00018.1 Rsa1.0_00044.1_g00060.1
Rsa1.0_00047.1_g00018.1 Rsa1.0_00047.1_g00027.1 Rsa1.0_00047.1_g00032.1 Rsa1.0_00047.1_g00035.1 Rsa1.0_00050.1_g00007.1 Rsa1.0_00051.1_g00034.1 Rsa1.0_00052.1_g00003.1 Rsa1.0_00052.1_g00017.1 Rsa1.0_00053.1_g00017.1 Rsa1.0_00054.1_g00005.1 Rsa1.0_00054.1_g00019.1 Rsa1.0_00055.1_g00006.1 Rsa1.0_00055.1_g00007.1 Rsa1.0_00055.1_g00011.1 Rsa1.0_00055.1_g00023.1 Rsa1.0_00055.1_g00031.1 Rsa1.0_00055.1_g00067.1 Rsa1.0_00056.1_g00066.1 Rsa1.0_00058.1_g00007.1 Rsa1.0_00058.1_g00019.1 Rsa1.0_00058.1_g00023.1 Rsa1.0_00058.1_g00028.1 Rsa1.0_00062.1_g00034.1 Rsa1.0_00064.1_g00019.1 Rsa1.0_00064.1_g00025.1
Rsa1.0_00064.1_g00052.1 Rsa1.0_00065.1_g00011.1 Rsa1.0_00065.1_g00028.1 Rsa1.0_00065.1_g00073.1 Rsa1.0_00066.1_g00011.1 Rsa1.0_00066.1_g00012.1 Rsa1.0_00066.1_g00035.1 Rsa1.0_00067.1_g00017.1 Rsa1.0_00067.1_g00028.1 Rsa1.0_00067.1_g00029.1 Rsa1.0_00067.1_g00069.1 Rsa1.0_00068.1_g00013.1 Rsa1.0_00069.1_g00002.1 Rsa1.0_00069.1_g00028.1 Rsa1.0_00069.1_g00040.1 Rsa1.0_00071.1_g00021.1 Rsa1.0_00071.1_g00028.1 Rsa1.0_00071.1_g00047.1 Rsa1.0_00072.1_g00002.1 Rsa1.0_00073.1_g00010.1 Rsa1.0_00073.1_g00011.1 Rsa1.0_00073.1_g00014.1 Rsa1.0_00073.1_g00027.1 Rsa1.0_00075.1_g00022.1 Rsa1.0_00077.1_g00015.1
Rsa1.0_00078.1_g00008.1 Rsa1.0_00078.1_g00014.1 Rsa1.0_00078.1_g00034.1 Rsa1.0_00078.1_g00035.1 Rsa1.0_00079.1_g00018.1 Rsa1.0_00080.1_g00001.1 Rsa1.0_00080.1_g00005.1 Rsa1.0_00080.1_g00009.1 Rsa1.0_00080.1_g00010.1 Rsa1.0_00080.1_g00023.1 Rsa1.0_00081.1_g00026.1 Rsa1.0_00082.1_g00001.1 Rsa1.0_00082.1_g00017.1 Rsa1.0_00083.1_g00024.1 Rsa1.0_00083.1_g00033.1 Rsa1.0_00085.1_g00009.1 Rsa1.0_00087.1_g00025.1 Rsa1.0_00087.1_g00026.1 Rsa1.0_00087.1_g00027.1 Rsa1.0_00087.1_g00028.1 Rsa1.0_00087.1_g00060.1 Rsa1.0_00087.1_g00069.1 Rsa1.0_00087.1_g00077.1 Rsa1.0_00087.1_g00089.1 Rsa1.0_00087.1_g00093.1
Rsa1.0_00087.1_g00107.1 Rsa1.0_00087.1_g00112.1 Rsa1.0_00088.1_g00003.1 Rsa1.0_00088.1_g00004.1 Rsa1.0_00088.1_g00026.1 Rsa1.0_00088.1_g00030.1 Rsa1.0_00089.1_g00004.1 Rsa1.0_00089.1_g00032.1 Rsa1.0_00092.1_g00008.1 Rsa1.0_00092.1_g00025.1 Rsa1.0_00092.1_g00026.1 Rsa1.0_00092.1_g00034.1 Rsa1.0_00092.1_g00035.1 Rsa1.0_00092.1_g00065.1 Rsa1.0_00092.1_g00068.1 Rsa1.0_00093.1_g00035.1 Rsa1.0_00093.1_g00041.1 Rsa1.0_00095.1_g00008.1 Rsa1.0_00095.1_g00014.1 Rsa1.0_00096.1_g00028.1 Rsa1.0_00096.1_g00034.1 Rsa1.0_00096.1_g00035.1 Rsa1.0_00097.1_g00013.1 Rsa1.0_00097.1_g00021.1 Rsa1.0_00100.1_g00017.1
Rsa1.0_00100.1_g00033.1 Rsa1.0_00100.1_g00034.1 Rsa1.0_00100.1_g00036.1 Rsa1.0_00100.1_g00037.1 Rsa1.0_00101.1_g00026.1 Rsa1.0_00101.1_g00050.1 Rsa1.0_00104.1_g00036.1 Rsa1.0_00104.1_g00043.1 Rsa1.0_00104.1_g00044.1 Rsa1.0_00107.1_g00004.1 Rsa1.0_00107.1_g00052.1 Rsa1.0_00107.1_g00054.1 Rsa1.0_00107.1_g00059.1 Rsa1.0_00107.1_g00060.1 Rsa1.0_00108.1_g00077.1 Rsa1.0_00108.1_g00078.1 Rsa1.0_00110.1_g00020.1 Rsa1.0_00110.1_g00024.1 Rsa1.0_00111.1_g00001.1 Rsa1.0_00111.1_g00002.1 Rsa1.0_00111.1_g00047.1 Rsa1.0_00112.1_g00032.1 Rsa1.0_00115.1_g00010.1 Rsa1.0_00115.1_g00021.1 Rsa1.0_00115.1_g00022.1
Rsa1.0_00116.1_g00020.1 Rsa1.0_00116.1_g00031.1 Rsa1.0_00116.1_g00036.1 Rsa1.0_00116.1_g00037.1 Rsa1.0_00117.1_g00001.1 Rsa1.0_00119.1_g00004.1 Rsa1.0_00119.1_g00023.1 Rsa1.0_00119.1_g00046.1 Rsa1.0_00121.1_g00022.1 Rsa1.0_00121.1_g00023.1 Rsa1.0_00121.1_g00027.1 Rsa1.0_00122.1_g00008.1 Rsa1.0_00122.1_g00010.1 Rsa1.0_00122.1_g00011.1 Rsa1.0_00122.1_g00029.1 Rsa1.0_00123.1_g00017.1 Rsa1.0_00123.1_g00057.1 Rsa1.0_00123.1_g00058.1 Rsa1.0_00123.1_g00063.1 Rsa1.0_00123.1_g00066.1 Rsa1.0_00124.1_g00003.1 Rsa1.0_00124.1_g00008.1 Rsa1.0_00127.1_g00012.1 Rsa1.0_00127.1_g00032.1 Rsa1.0_00127.1_g00033.1
Rsa1.0_00128.1_g00010.1 Rsa1.0_00128.1_g00011.1 Rsa1.0_00128.1_g00027.1 Rsa1.0_00130.1_g00003.1 Rsa1.0_00131.1_g00045.1 Rsa1.0_00131.1_g00051.1 Rsa1.0_00131.1_g00069.1 Rsa1.0_00134.1_g00001.1 Rsa1.0_00134.1_g00019.1 Rsa1.0_00134.1_g00020.1 Rsa1.0_00134.1_g00038.1 Rsa1.0_00135.1_g00022.1 Rsa1.0_00136.1_g00018.1 Rsa1.0_00137.1_g00017.1 Rsa1.0_00142.1_g00021.1 Rsa1.0_00144.1_g00002.1 Rsa1.0_00144.1_g00026.1 Rsa1.0_00145.1_g00007.1 Rsa1.0_00151.1_g00011.1 Rsa1.0_00152.1_g00021.1 Rsa1.0_00152.1_g00026.1 Rsa1.0_00153.1_g00010.1 Rsa1.0_00154.1_g00017.1 Rsa1.0_00156.1_g00008.1 Rsa1.0_00156.1_g00028.1
Rsa1.0_00158.1_g00002.1 Rsa1.0_00161.1_g00022.1 Rsa1.0_00165.1_g00006.1 Rsa1.0_00165.1_g00007.1 Rsa1.0_00166.1_g00008.1 Rsa1.0_00167.1_g00016.1 Rsa1.0_00171.1_g00017.1 Rsa1.0_00171.1_g00018.1 Rsa1.0_00172.1_g00011.1 Rsa1.0_00174.1_g00010.1 Rsa1.0_00175.1_g00026.1 Rsa1.0_00176.1_g00025.1 Rsa1.0_00178.1_g00003.1 Rsa1.0_00178.1_g00007.1 Rsa1.0_00178.1_g00008.1 Rsa1.0_00178.1_g00024.1 Rsa1.0_00179.1_g00011.1 Rsa1.0_00179.1_g00012.1 Rsa1.0_00179.1_g00026.1 Rsa1.0_00179.1_g00039.1 Rsa1.0_00179.1_g00062.1 Rsa1.0_00181.1_g00008.1 Rsa1.0_00181.1_g00010.1 Rsa1.0_00186.1_g00019.1 Rsa1.0_00190.1_g00003.1
Rsa1.0_00190.1_g00017.1 Rsa1.0_00190.1_g00052.1 Rsa1.0_00191.1_g00006.1 Rsa1.0_00191.1_g00030.1 Rsa1.0_00192.1_g00004.1 Rsa1.0_00193.1_g00006.1 Rsa1.0_00194.1_g00003.1 Rsa1.0_00194.1_g00008.1 Rsa1.0_00195.1_g00011.1 Rsa1.0_00196.1_g00008.1 Rsa1.0_00196.1_g00009.1 Rsa1.0_00196.1_g00020.1 Rsa1.0_00197.1_g00022.1 Rsa1.0_00197.1_g00025.1 Rsa1.0_00198.1_g00012.1 Rsa1.0_00201.1_g00009.1 Rsa1.0_00201.1_g00015.1 Rsa1.0_00201.1_g00036.1 Rsa1.0_00203.1_g00021.1 Rsa1.0_00204.1_g00013.1 Rsa1.0_00205.1_g00033.1 Rsa1.0_00207.1_g00010.1 Rsa1.0_00210.1_g00006.1 Rsa1.0_00211.1_g00013.1 Rsa1.0_00211.1_g00028.1
Rsa1.0_00215.1_g00009.1 Rsa1.0_00217.1_g00011.1 Rsa1.0_00218.1_g00025.1 Rsa1.0_00218.1_g00033.1 Rsa1.0_00218.1_g00034.1 Rsa1.0_00221.1_g00009.1 Rsa1.0_00222.1_g00025.1 Rsa1.0_00223.1_g00015.1 Rsa1.0_00226.1_g00009.1 Rsa1.0_00227.1_g00005.1 Rsa1.0_00228.1_g00007.1 Rsa1.0_00230.1_g00001.1 Rsa1.0_00230.1_g00016.1 Rsa1.0_00230.1_g00017.1 Rsa1.0_00231.1_g00007.1 Rsa1.0_00231.1_g00015.1 Rsa1.0_00233.1_g00001.1 Rsa1.0_00233.1_g00002.1 Rsa1.0_00235.1_g00020.1 Rsa1.0_00237.1_g00001.1 Rsa1.0_00237.1_g00002.1 Rsa1.0_00237.1_g00040.1 Rsa1.0_00245.1_g00017.1 Rsa1.0_00246.1_g00020.1 Rsa1.0_00247.1_g00013.1
Rsa1.0_00250.1_g00015.1 Rsa1.0_00251.1_g00009.1 Rsa1.0_00253.1_g00026.1 Rsa1.0_00254.1_g00003.1 Rsa1.0_00255.1_g00016.1 Rsa1.0_00258.1_g00007.1 Rsa1.0_00269.1_g00009.1 Rsa1.0_00269.1_g00044.1 Rsa1.0_00272.1_g00017.1 Rsa1.0_00273.1_g00007.1 Rsa1.0_00273.1_g00009.1 Rsa1.0_00273.1_g00023.1 Rsa1.0_00273.1_g00036.1 Rsa1.0_00273.1_g00047.1 Rsa1.0_00273.1_g00048.1 Rsa1.0_00275.1_g00030.1 Rsa1.0_00280.1_g00027.1 Rsa1.0_00282.1_g00019.1 Rsa1.0_00283.1_g00008.1 Rsa1.0_00284.1_g00004.1 Rsa1.0_00284.1_g00015.1 Rsa1.0_00284.1_g00027.1 Rsa1.0_00285.1_g00006.1 Rsa1.0_00290.1_g00010.1 Rsa1.0_00294.1_g00008.1
Rsa1.0_00294.1_g00017.1 Rsa1.0_00299.1_g00009.1 Rsa1.0_00301.1_g00045.1 Rsa1.0_00301.1_g00056.1 Rsa1.0_00303.1_g00001.1 Rsa1.0_00303.1_g00006.1 Rsa1.0_00303.1_g00007.1 Rsa1.0_00305.1_g00004.1 Rsa1.0_00305.1_g00005.1 Rsa1.0_00306.1_g00013.1 Rsa1.0_00312.1_g00008.1 Rsa1.0_00313.1_g00003.1 Rsa1.0_00319.1_g00003.1 Rsa1.0_00320.1_g00006.1 Rsa1.0_00320.1_g00017.1 Rsa1.0_00321.1_g00003.1 Rsa1.0_00321.1_g00013.1 Rsa1.0_00321.1_g00014.1 Rsa1.0_00323.1_g00014.1 Rsa1.0_00324.1_g00021.1 Rsa1.0_00328.1_g00007.1 Rsa1.0_00329.1_g00037.1 Rsa1.0_00332.1_g00009.1 Rsa1.0_00335.1_g00002.1 Rsa1.0_00335.1_g00023.1

Regulon: Rsa1.0_00666.1_g00002.1 targets
